Phytohormone action > jasmonic acid > biosynthesis > oxophytodienoate export protein (JASSY)
Digitaria exilis, MapMan bin assignment (PLAZA 5.0)

Identifier: 11.7.1.5
Parent bin: Phytohormone action > jasmonic acid > biosynthesis

Genes assigned to this bin (1):
- Dexi2A01G0015260
